LOC105168787 targets
Sesamum indicum, PlantRegMap

Method: promoter motif matches that lie in conserved elements or pass the FunTFBS conservation filter

Targets with a functional binding site (FunTFBS) (31):
LOC105156417, LOC105159714, LOC105160058, LOC105160157, LOC105161000, LOC105161205, LOC105161916, LOC105162814, LOC105164124, LOC105164614, LOC105165338, LOC105166409, LOC105166423, LOC105166731, LOC105168172, LOC105168835, LOC105168948, LOC105170076, LOC105170331, LOC105171014, LOC105171509, LOC105171682, LOC105172269, LOC105173270, LOC105174148,
LOC105175187, LOC105175800, LOC105175845, LOC105177845, LOC105178225, TRNAR-ACG

Targets with a motif in a conserved element (121):
LOC105175720 LOC105179829 LOC105170905 TRNAP-AGG LOC105175345 LOC105161408 LOC105159650 TRNAY-GUA LOC105164398 LOC105161004 LOC105175232 LOC105173204 LOC105179976 LOC105179501 LOC105167970 TRNAG-UCC LOC105170068 LOC105159823 LOC105177864 LOC105167238 LOC105178917 LOC105167560 LOC105156876 LOC105165979 LOC105178864
LOC105162112 rpl33 LOC105179985 LOC105179999 LOC105175340 LOC105160319 LOC105164597 LOC105176163 LOC105157680 LOC105172046 TRNAF-GAA LOC105158356 LOC105157705 LOC105157676 LOC105158882 LOC105179979 LOC105167095 LOC105159479 LOC105170741 LOC105168288 LOC105160791 LOC105161738 LOC105156531 LOC105157251 LOC105171826
LOC105164232 LOC105164012 LOC105166447 LOC105155317 LOC105157829 ndhK LOC105168184 LOC105166624 LOC105179991 LOC105179831 LOC105174208 LOC105166610 LOC105175042 LOC105158337 LOC105166513 LOC105156882 LOC105158913 LOC105170363 LOC105171698 LOC105168720 LOC105174503 LOC105171847 LOC105166012 LOC105173939 LOC105158030
LOC105156059 rpl32 LOC105159669 LOC105162076 LOC105167605 LOC105173916 LOC105160003 LOC105167450 LOC105172258 LOC105157291 LOC105167765 LOC105169895 LOC105163082 LOC105160415 LOC105174305 LOC105177766 LOC105162379 LOC105163419 LOC105164188 LOC105179762 LOC105179528 LOC105174523 LOC105161043 LOC105157670 LOC105168473
LOC105179977 LOC105169896 LOC105162510 ndhF LOC105175439 LOC105166015 LOC105166376 LOC105177338 LOC105174773 LOC105158820 LOC105171491 LOC105174548 LOC105168330 LOC105156180 LOC105165467 LOC105167416 LOC105159222 LOC105160618 TRNAP-UGG TRNAD-GUC LOC105173951
